# Histidine metabolism - Limnobacter thiooxidans
KEGG pathway lto00340
Organism: Limnobacter thiooxidans (Prokaryotes > Bacteria > Betaproteobacteria > Limnobacter)
Projected from a reference pathway through KEGG orthologs, so not all of it need apply to this organism.
Class: Metabolism > Amino acid metabolism

[Histidine biosynthesis, PRPP => histidine (module M00026, complete in this genome)]
1) 5-Phospho-alpha-D-ribose 1-diphosphate <=> 1-(5-Phospho-D-ribosyl)-ATP. 1-(5-Phospho-D-ribosyl)-ATP + Diphosphate <=> ATP + 5-Phospho-alpha-D-ribose 1-diphosphate (R01071, EC 2.4.2.17). Catalysed by ATP phosphoribosyltransferase: hisG (RGQ30_03550); ATP phosphoribosyltransferase regulatory subunit: RGQ30_19650.
2) 1-(5-Phospho-D-ribosyl)-ATP => Phosphoribosyl-AMP. 1-(5-Phospho-D-ribosyl)-ATP + H2O <=> Phosphoribosyl-AMP + Diphosphate (R04035, EC 3.6.1.31). Catalysed by phosphoribosyl-ATP pyrophosphohydrolase: RGQ30_03630.
3) Phosphoribosyl-AMP => 5-(5-Phospho-D-ribosylaminoformimino)-1-(5-phosphoribosyl)-imidazole-4-carboxamide. Phosphoribosyl-AMP + H2O <=> 5-(5-Phospho-D-ribosylaminoformimino)-1-(5-phosphoribosyl)-imidazole-4-carboxamide (R04037, EC 3.5.4.19). Catalysed by phosphoribosyl-AMP cyclohydrolase: hisI (RGQ30_03620).
4) 5-(5-Phospho-D-ribosylaminoformimino)-1-(5-phosphoribosyl)-imidazole-4-carboxamide <=> N-(5'-Phospho-D-1'-ribulosylformimino)-5-amino-1-(5''-phospho-D-ribosyl)-4-imidazolecarboxamide (R04640, EC 5.3.1.16). Catalysed by phosphoribosylformimino-5-aminoimidazole carboxamide ribotide isomerase: hisA (RGQ30_03600).
5) N-(5'-Phospho-D-1'-ribulosylformimino)-5-amino-1-(5''-phospho-D-ribosyl)-4-imidazolecarboxamide => D-erythro-1-(Imidazol-4-yl)glycerol 3-phosphate. N-(5'-Phospho-D-1'-ribulosylformimino)-5-amino-1-(5''-phospho-D-ribosyl)-4-imidazolecarboxamide + L-Glutamine <=> D-erythro-1-(Imidazol-4-yl)glycerol 3-phosphate + 1-(5'-Phosphoribosyl)-5-amino-4-imidazolecarboxamide + L-Glutamate (R04558, EC 4.3.2.10). Catalysed by imidazole glycerol-phosphate synthase subunit HisF: hisF (RGQ30_03610); imidazole glycerol-phosphate synthase subunit HisH: hisH (RGQ30_03590).
6) D-erythro-1-(Imidazol-4-yl)glycerol 3-phosphate => 3-(Imidazol-4-yl)-2-oxopropyl phosphate. D-erythro-1-(Imidazol-4-yl)glycerol 3-phosphate <=> 3-(Imidazol-4-yl)-2-oxopropyl phosphate + H2O (R03457, EC 4.2.1.19). Catalysed by imidazoleglycerol-phosphate dehydratase: hisB (RGQ30_03580).
7) 3-(Imidazol-4-yl)-2-oxopropyl phosphate <=> L-Histidinol phosphate. L-Histidinol phosphate + 2-Oxoglutarate <=> 3-(Imidazol-4-yl)-2-oxopropyl phosphate + L-Glutamate (R03243, EC 2.6.1.9). Catalysed by histidinol-phosphate aminotransferase: hisC_1 (RGQ30_03570), hisC_2 (RGQ30_08340).
8) L-Histidinol phosphate => L-Histidinol. Reaction R03013. No gene is listed for this step.
9) L-Histidinol => L-Histidinal. L-Histidinol + NAD+ <=> L-Histidinal + NADH + H+ (R03012, EC 1.1.1.23). Catalysed by histidinol dehydrogenase: hisD (RGQ30_03560).
10) L-Histidinal => L-Histidine. L-Histidinal + H2O + NAD+ <=> L-Histidine + NADH + H+ (R01163, EC 1.1.1.23). Catalysed by histidinol dehydrogenase: hisD.

[Further reactions]
* L-Histidine => Hercynine. L-Histidine + 3 S-Adenosyl-L-methionine + H+ <=> Hercynine + 3 S-Adenosyl-L-homocysteine (R01169, EC 2.1.1.44). Catalysed by L-histidine Nalpha-methyltransferase: egtD (RGQ30_25570).

[Modules complete in this genome]
* Histidine biosynthesis, PRPP => histidine (M00026)
